Protein homeostasis > protein quality control > ER Quality Control (ERQC) machinery > BiP chaperone system > nucleotide exchange factor (Grp170)
Physcomitrium patens, MapMan bin assignment (PLAZA 5.0)

Identifier: 19.1.1.2.5
Parent bin: Protein homeostasis > protein quality control > ER Quality Control (ERQC) machinery > BiP chaperone system

Genes assigned to this bin (1):
- LOC112291871 (heat shock 70 kDa protein 17)
